One subsystem of EMBL GEMs Isoptericola variabilis JZ7, a genome-scale metabolic model of Isoptericola variabilis JZ7: 6 reactions and 3 genes.
The model file names no subsystems; reactions are grouped by the subsystem or pathway that their identifiers have in BiGG, VMH, KEGG or MetaCyc, so a group may be only a fragment of its pathway.

1. Dehydroshikimate dehydratase, EC 4.2.1.118
   3-Dehydroshikimate → H2O + 3,4-Dihydroxybenzoate  (cytosol)

2. Protocatechuate 3 4 dioxygenase, EC 1.13.11.3
   O2 + 3,4-Dihydroxybenzoate → 2 H+ + Cis,cis-Butadiene-1,2,4-tricarboxylate  (cytosol)

3. MUCCY kt, EC 5.5.1.2
   H+ + Cis,cis-Butadiene-1,2,4-tricarboxylate → 4-Carboxymuconolactone  (cytosol)
   Genes: WP_069983327.1

4. 4CMLCL kt, EC 4.1.1.44
   H+ + 4-Carboxymuconolactone → CO2 + 5-Oxo-4,5-dihydrofuran-2-acetate  (cytosol)
   Genes: WP_069983835.1

5. 3-oxoadipate enol-lactone hydrolase, EC 3.1.1.24
   H2O + 5-Oxo-4,5-dihydrofuran-2-acetate → H+ + 3-Oxoadipate  (cytosol)
   Genes: WP_069984687.1

6. 3-oxoadipate CoA-transferase, EC 2.8.3.6
   Succinyl-CoA + 3-Oxoadipate → 3-Oxoadipyl-CoA + Succinate  (cytosol)

Genes: WP_069983835.1, WP_069983327.1, WP_069984687.1

Subsystem: Aromatic Compounds Degradation, B Ketoadipate pathway